# Starch and sucrose metabolism - Mycobacterium xenopi
KEGG pathway mxe00500
Organism: Mycobacterium xenopi (Prokaryotes > Bacteria > Actinomycetota > Mycobacterium)
Derived from the reference map by orthology, which does not show that the pathway is active here.
Class: Metabolism > Carbohydrate metabolism

[Glycogen biosynthesis, glucose-1P => glycogen/starch (module M00854, complete in this genome)]
1) D-Glucose 1-phosphate => UDP-glucose. UTP + D-Glucose 1-phosphate <=> Diphosphate + UDP-glucose (R00289, EC 2.7.7.9). Catalysed by UTP--glucose-1-phosphate uridylyltransferase: galU (MYXE_12810).
2) UDP-glucose => Amylose. UDP-glucose + Amylose <=> UDP + Amylose (R00292, EC 2.4.1.11). Catalysed by glycogen synthase: MYXE_34400.
3) From the substrate of step 1: D-Glucose 1-phosphate => ADP-glucose. ATP + D-Glucose 1-phosphate <=> Diphosphate + ADP-glucose (R00948, EC 2.7.7.27). Catalysed by glucose-1-phosphate adenylyltransferase: glgC (MYXE_15360).
4) ADP-glucose => Amylose. Reaction R02421. No gene is listed for this step.
5) Amylose <=> Starch (R02110, EC 2.4.1.18). Catalysed by 1,4-alpha-glucan branching enzyme: glgB (MYXE_16510); 1,4-alpha-glucan branching enzyme: MYXE_34390.

[Trehalose biosynthesis, D-glucose-1P => trehalose (module M00565, partly present)]
1) D-Glucose 1-phosphate => ADP-glucose. Reaction R00948 (glgC), as in step 3 of module M00854.
2) ADP-glucose => Amylose. Reaction R02421. No gene is listed for this step.
3) Amylose => Starch. Reaction R02110 (glgB, MYXE_34390), as in step 5 of module M00854.
4) Starch => Maltodextrin. Starch + n H2O <=> (n+1) Maltodextrin (R11261, EC 3.2.1.68). Catalysed by isoamylase: glgX (MYXE_27920).
5) Maltodextrin <=> 1-alpha-D-[(1->4)-alpha-D-Glucosyl](n-1)-alpha-D-glucopyranoside (R01824, EC 5.4.99.15). Catalysed by (1->4)-alpha-D-glucan 1-alpha-D-glucosylmutase: treY (MYXE_27930).
6) 1-alpha-D-[(1->4)-alpha-D-Glucosyl](n-1)-alpha-D-glucopyranoside => alpha,alpha-Trehalose. 1-alpha-D-[(1->4)-alpha-D-Glucosyl](n-1)-alpha-D-glucopyranoside + H2O <=> alpha,alpha-Trehalose + Maltodextrin (R11256, EC 3.2.1.141). Catalysed by maltooligosyltrehalose trehalohydrolase: treZ (MYXE_27940).

[Further reactions]
  Starch => D-Glucose 1-phosphate. Starch + Orthophosphate <=> Amylose + D-Glucose 1-phosphate (R02111, EC 2.4.1.1). Catalysed by glycogen phosphorylase: glgP (MYXE_16550); 4-alpha-glucanotransferase: malQ (MYXE_26380).
  D-Glucose => D-Glucose 6-phosphate. ATP + D-Glucose <=> ADP + D-Glucose 6-phosphate (R00299, EC 2.7.1.2). Catalysed by glucokinase: MYXE_40280.
  alpha,alpha-Trehalose => D-Glucose. alpha,alpha-Trehalose + H2O <=> 2 D-Glucose (R00010, EC 3.2.1.28). Catalysed by alpha,alpha-trehalase: MYXE_18580.
  D-Glucose 6-phosphate <=> D-Fructose 6-phosphate (R00771, EC 5.3.1.9). Catalysed by glucose-6-phosphate isomerase: pgi (MYXE_12470).
  UDP-glucose + D-Glucose 6-phosphate => alpha,alpha'-Trehalose 6-phosphate. UDP-glucose + alpha-D-Glucose 6-phosphate <=> UDP + alpha,alpha'-Trehalose 6-phosphate (R02737, EC 2.4.1.15). Catalysed by trehalose 6-phosphate synthase: otsA (MYXE_06530).
  alpha,alpha'-Trehalose 6-phosphate => alpha,alpha-Trehalose. alpha,alpha'-Trehalose 6-phosphate + H2O <=> alpha,alpha-Trehalose + Orthophosphate (R02778, EC 3.1.3.12). Catalysed by trehalose 6-phosphate phosphatase: MYXE_15240, MYXE_38320.
  D-Glucose 1-phosphate + ADP-glucose => alpha-Maltose 1-phosphate. ADP-glucose + D-Glucose 1-phosphate <=> ADP + alpha-Maltose 1-phosphate (R11530, EC 2.4.1.342). Catalysed by alpha-maltose-1-phosphate synthase: MYXE_15350.
  alpha-Maltose 1-phosphate => Amylose. alpha-Maltose 1-phosphate + Amylose(n) <=> Orthophosphate + Amylose(n+2) (R09994, EC 2.4.99.16). Catalysed by starch synthase (maltosyl-transferring): glgE (MYXE_16520).
  Cellobiose => D-Glucose. Cellobiose + H2O <=> 2 D-Glucose (R00306, EC 3.2.1.21). Catalysed by beta-glucosidase: bglS (MYXE_46980).
  Cellodextrin => Cellobiose + D-Glucose. Cellodextrin + (n-2) H2O <=> (n-2) D-Glucose + Cellobiose (R02887, EC 3.2.1.21). Catalysed by beta-glucosidase: bglS.
  Starch <=> Dextrin + Maltose (R02112, EC 3.2.1.1, 3.2.1.133). Catalysed by cyclomaltodextrinase / maltogenic alpha-amylase / neopullulanase: MYXE_25340; maltose alpha-D-glucosyltransferase / alpha-amylase: treS (MYXE_47960).
  Maltose => D-Glucose. Maltose + H2O <=> 2 D-Glucose (R00028, EC 3.2.1.20). Catalysed by alpha-glucosidase: aglA (MYXE_17940).
  Maltose <=> alpha,alpha-Trehalose (R01557, EC 5.4.99.16). Catalysed by maltose alpha-D-glucosyltransferase / alpha-amylase: treS.
  Maltose => D-Glucose + Amylose. Amylose + n D-Glucose <=> n Maltose (R05196, EC 2.4.1.25). Catalysed by 4-alpha-glucanotransferase: malQ.
  Maltose => alpha-Maltose 1-phosphate. ATP + Maltose <=> ADP + alpha-Maltose 1-phosphate (R09945, EC 2.7.1.175). Catalysed by maltokinase: mak (MYXE_47950).
  Cyclomaltodextrin => Maltodextrin. Cyclomaltodextrin + H2O <=> Maltodextrin (R03122, EC 3.2.1.54). Catalysed by cyclomaltodextrinase / maltogenic alpha-amylase / neopullulanase: MYXE_25340.
  Maltodextrin => Maltose. Maltodextrin + H2O <=> Maltose (R11262, EC 3.2.1.1, 3.2.1.133). Catalysed by cyclomaltodextrinase / maltogenic alpha-amylase / neopullulanase: MYXE_25340; maltose alpha-D-glucosyltransferase / alpha-amylase: treS.
  Sucrose => D-Glucose + D-Fructose. Sucrose + H2O <=> D-Fructose + D-Glucose (R00801, EC 3.2.1.20). Catalysed by alpha-glucosidase: aglA.
  D-Fructose => D-Fructose 6-phosphate. ATP + D-Fructose <=> ADP + D-Fructose 6-phosphate (R00760, EC 2.7.1.4). Catalysed by fructokinase: MYXE_12310.
  beta-D-Glucoside => D-Glucose. beta-D-Glucoside + H2O <=> D-Glucose + ROH (R03527, EC 3.2.1.21). Catalysed by beta-glucosidase: bglS.

[Modules complete in this genome]
  Glycogen biosynthesis, glucose-1P => glycogen/starch (M00854)
